One subsystem of EMBL GEMs Fluoribacter dumoffii NY 23, a genome-scale metabolic model of Fluoribacter dumoffii NY 23: 104 reactions and 33 genes.
The model file names no subsystems; reactions are grouped by the subsystem or pathway that their identifiers have in BiGG, VMH, KEGG or MetaCyc, so a group may be only a fragment of its pathway.

1. 3-oxoacyl-[acyl-carrier-protein] reductase (n-C4:0), EC 1.1.1.100
   Acetoacetyl-ACP + H+ + NADPH ⇌ (3R)-3-Hydroxyacyl-[acyl-carrier protein] + NADP+  (cytosol)
   Genes: phbB [WP_010652515_1] or KYQ_RS08135 [WP_010653068_1] or phbB [WP_014845094_1] or fabG [WP_019349662_1]

2. 3-hydroxyacyl-[acyl-carrier-protein] dehydratase (n-C4:0), EC 4.2.1.58
   (3R)-3-Hydroxyacyl-[acyl-carrier protein] → But-2-enoyl-[acyl-carrier protein] + H2O  (cytosol)
   Genes: fabZ [WP_010654616_1]

3. Enoyl-[acyl-carrier-protein] reductase (NADH) (n-C4:0), EC 2.3.1.-
   But-2-enoyl-[acyl-carrier protein] + H+ + NADH → Butyryl-ACP (n-C4:0ACP) + NAD+  (cytosol)
   Genes: KYQ_RS06840 [WP_010653301_1] or fabI [WP_014842622_1]

4. 3-oxoacyl-[acyl-carrier-protein] synthase (n-C6:0), EC 2.3.1.86
   Butyryl-ACP (n-C4:0ACP) + H+ + Malonyl-[acyl-carrier protein] → 3-Oxohexanoyl-[acyl-carrier protein] + Acyl carrier protein + CO2  (cytosol)
   Genes: fabF [WP_010653871_1] or KYQ_RS03890 [WP_010653874_1] or KYQ_RS13520 [WP_010654800_1] or KYQ_RS16345 [WP_010655207_1]

5. 3-oxoacyl-[acyl-carrier-protein] reductase (n-C6:0), EC 2.3.1.86
   3-Oxohexanoyl-[acyl-carrier protein] + H+ + NADPH ⇌ (R)-3-Hydroxyhexanoyl-[acyl-carrier protein] + NADP+  (cytosol)
   Genes: phbB [WP_010652515_1] or KYQ_RS08135 [WP_010653068_1] or phbB [WP_014845094_1] or fabG [WP_019349662_1]

6. 3-hydroxyacyl-[acyl-carrier-protein] dehydratase (n-C6:0), EC 4.2.1.59
   (R)-3-Hydroxyhexanoyl-[acyl-carrier protein] → H2O + Trans-Hex-2-enoyl-[acyl-carrier protein]  (cytosol)
   Genes: fabZ [WP_010654616_1]

7. Enoyl-[acyl-carrier-protein] reductase (NADH) (n-C6:0), EC 2.3.1.-
   H+ + NADH + Trans-Hex-2-enoyl-[acyl-carrier protein] → Hexanoyl-ACP (n-C6:0ACP) + NAD+  (cytosol)
   Genes: KYQ_RS06840 [WP_010653301_1] or fabI [WP_014842622_1]

8. 3-oxoacyl-[acyl-carrier-protein] synthase (n-C8:0), EC 2.3.1.86
   H+ + Hexanoyl-ACP (n-C6:0ACP) + Malonyl-[acyl-carrier protein] → 3-Oxooctanoyl-[acyl-carrier protein] + Acyl carrier protein + CO2  (cytosol)
   Genes: fabF [WP_010653871_1] or KYQ_RS03890 [WP_010653874_1] or KYQ_RS13520 [WP_010654800_1] or KYQ_RS16345 [WP_010655207_1]

9. 3-oxoacyl-[acyl-carrier-protein] reductase (n-C8:0), EC 2.3.1.86
   3-Oxooctanoyl-[acyl-carrier protein] + H+ + NADPH ⇌ (R)-3-Hydroxyoctanoyl-[acyl-carrier protein] + NADP+  (cytosol)
   Genes: phbB [WP_010652515_1] or KYQ_RS08135 [WP_010653068_1] or phbB [WP_014845094_1] or fabG [WP_019349662_1]

10. 3-hydroxyacyl-[acyl-carrier-protein] dehydratase (n-C8:0), EC 4.2.1.59
   (R)-3-Hydroxyoctanoyl-[acyl-carrier protein] → H2O + Trans-Oct-2-enoyl-[acyl-carrier protein]  (cytosol)
   Genes: fabZ [WP_010654616_1]

11. Enoyl-[acyl-carrier-protein] reductase (NADH) (n-C8:0), EC 2.3.1.-
   H+ + NADH + Trans-Oct-2-enoyl-[acyl-carrier protein] → NAD+ + Octanoyl-ACP (n-C8:0ACP)  (cytosol)
   Genes: KYQ_RS06840 [WP_010653301_1] or fabI [WP_014842622_1]

12. 3-oxoacyl-[acyl-carrier-protein] synthase (n-C10:0), EC 2.3.1.86
   H+ + Malonyl-[acyl-carrier protein] + Octanoyl-ACP (n-C8:0ACP) → 3-Oxodecanoyl-[acyl-carrier protein] + Acyl carrier protein + CO2  (cytosol)
   Genes: fabF [WP_010653871_1] or KYQ_RS03890 [WP_010653874_1] or KYQ_RS13520 [WP_010654800_1] or KYQ_RS16345 [WP_010655207_1]

13. 3-oxoacyl-[acyl-carrier-protein] reductase (n-C10:0), EC 2.3.1.86
   3-Oxodecanoyl-[acyl-carrier protein] + H+ + NADPH ⇌ (R)-3-Hydroxydecanoyl-[acyl-carrier protein] + NADP+  (cytosol)
   Genes: phbB [WP_010652515_1] or KYQ_RS08135 [WP_010653068_1] or phbB [WP_014845094_1] or fabG [WP_019349662_1]

14. 3-hydroxyacyl-[acyl-carrier-protein] dehydratase (n-C10:0), EC 4.2.1.59
   (R)-3-Hydroxydecanoyl-[acyl-carrier protein] → H2O + Trans-Dec-2-enoyl-[acyl-carrier protein]  (cytosol)
   Genes: fabZ [WP_010654616_1]

15. Enoyl-[acyl-carrier-protein] reductase (NADH) (n-C10:0), EC 2.3.1.-
   H+ + NADH + Trans-Dec-2-enoyl-[acyl-carrier protein] → Decanoyl-ACP (n-C10:0ACP) + NAD+  (cytosol)
   Genes: KYQ_RS06840 [WP_010653301_1] or fabI [WP_014842622_1]

16. 3-oxoacyl-[acyl-carrier-protein] synthase (n-C12:0), EC 2.3.1.86
   Decanoyl-ACP (n-C10:0ACP) + H+ + Malonyl-[acyl-carrier protein] → 3-Oxododecanoyl-[acyl-carrier protein] + Acyl carrier protein + CO2  (cytosol)
   Genes: fabF [WP_010653871_1] or KYQ_RS03890 [WP_010653874_1] or KYQ_RS13520 [WP_010654800_1] or KYQ_RS16345 [WP_010655207_1]

17. 3-oxoacyl-[acyl-carrier-protein] reductase (n-C12:0), EC 2.3.1.86
   3-Oxododecanoyl-[acyl-carrier protein] + H+ + NADPH ⇌ (R)-3-Hydroxydodecanoyl-[acyl-carrier protein] + NADP+  (cytosol)
   Genes: phbB [WP_010652515_1] or KYQ_RS08135 [WP_010653068_1] or phbB [WP_014845094_1] or fabG [WP_019349662_1]

18. 3-hydroxyacyl-[acyl-carrier-protein] dehydratase (n-C12:0), EC 4.2.1.59
   (R)-3-Hydroxydodecanoyl-[acyl-carrier protein] → H2O + Trans-Dodec-2-enoyl-[acyl-carrier protein]  (cytosol)
   Genes: fabZ [WP_010654616_1]

19. Enoyl-[acyl-carrier-protein] reductase (NADH) (n-C12:0), EC 2.3.1.-
   H+ + NADH + Trans-Dodec-2-enoyl-[acyl-carrier protein] → Dodecanoyl-ACP (n-C12:0ACP) + NAD+  (cytosol)
   Genes: KYQ_RS06840 [WP_010653301_1] or fabI [WP_014842622_1]

20. 3-oxoacyl-[acyl-carrier-protein] synthase (n-C14:0), EC 2.3.1.86
   Dodecanoyl-ACP (n-C12:0ACP) + H+ + Malonyl-[acyl-carrier protein] → 3-Oxotetradecanoyl-[acyl-carrier protein] + Acyl carrier protein + CO2  (cytosol)
   Genes: fabF [WP_010653871_1] or KYQ_RS03890 [WP_010653874_1] or KYQ_RS13520 [WP_010654800_1] or KYQ_RS16345 [WP_010655207_1]

21. 3-oxoacyl-[acyl-carrier-protein] reductase (n-C14:0), EC 2.3.1.86
   3-Oxotetradecanoyl-[acyl-carrier protein] + H+ + NADPH ⇌ (R)-3-Hydroxytetradecanoyl-[acyl-carrier protein] + NADP+  (cytosol)
   Genes: phbB [WP_010652515_1] or KYQ_RS08135 [WP_010653068_1] or phbB [WP_014845094_1] or fabG [WP_019349662_1]

22. 3-hydroxyacyl-[acyl-carrier-protein] dehydratase (n-C14:0), EC 4.2.1.59
   (R)-3-Hydroxytetradecanoyl-[acyl-carrier protein] → H2O + Trans-Tetradec-2-enoyl-[acyl-carrier protein]  (cytosol)
   Genes: fabZ [WP_010654616_1]

23. Enoyl-[acyl-carrier-protein] reductase (NADH) (n-C14:0), EC 2.3.1.-
   H+ + NADH + Trans-Tetradec-2-enoyl-[acyl-carrier protein] → Myristoyl-ACP (n-C14:0ACP) + NAD+  (cytosol)
   Genes: KYQ_RS06840 [WP_010653301_1] or fabI [WP_014842622_1]

24. 3-oxoacyl-[acyl-carrier-protein] synthase (n-C16:0), EC 2.3.1.86
   H+ + Malonyl-[acyl-carrier protein] + Myristoyl-ACP (n-C14:0ACP) → 3-Oxohexadecanoyl-[acyl-carrier protein] + Acyl carrier protein + CO2  (cytosol)
   Genes: fabF [WP_010653871_1] or KYQ_RS03890 [WP_010653874_1] or KYQ_RS13520 [WP_010654800_1] or KYQ_RS16345 [WP_010655207_1]

25. 3-oxoacyl-[acyl-carrier-protein] reductase (n-C16:0), EC 2.3.1.86
   3-Oxohexadecanoyl-[acyl-carrier protein] + H+ + NADPH ⇌ R-3-hydroxypalmitoyl-[acyl-carrier protein] + NADP+  (cytosol)
   Genes: phbB [WP_010652515_1] or KYQ_RS08135 [WP_010653068_1] or phbB [WP_014845094_1] or fabG [WP_019349662_1]

26. 3-hydroxyacyl-[acyl-carrier-protein] dehydratase (n-C16:0), EC 4.2.1.59
   R-3-hydroxypalmitoyl-[acyl-carrier protein] → H2O + Trans-Hexadec-2-enoyl-[acyl-carrier protein]  (cytosol)
   Genes: fabZ [WP_010654616_1]

27. Enoyl-[acyl-carrier-protein] reductase (NADH) (n-C16:0), EC 1.3.1.9
   H+ + NADH + Trans-Hexadec-2-enoyl-[acyl-carrier protein] → NAD+ + Palmitoyl-ACP (n-C16:0ACP)  (cytosol)
   Genes: KYQ_RS06840 [WP_010653301_1] or fabI [WP_014842622_1]

28. 3-oxoacyl-[acyl-carrier-protein] synthase (n-C18:0), EC 2.3.1.41
   H+ + Malonyl-[acyl-carrier protein] + Palmitoyl-ACP (n-C16:0ACP) → 3-Oxooctadecanoyl-[acyl-carrier protein] + Acyl carrier protein + CO2  (cytosol)
   Genes: fabF [WP_010653871_1] or KYQ_RS03890 [WP_010653874_1] or KYQ_RS13520 [WP_010654800_1] or KYQ_RS16345 [WP_010655207_1]

29. 3-oxoacyl-[acyl-carrier-protein] reductase (n-C18:0), EC 1.1.1.100
   3-Oxooctadecanoyl-[acyl-carrier protein] + H+ + NADPH ⇌ (R)-3-Hydroxyoctadecanoyl-[acyl-carrier protein] + NADP+  (cytosol)
   Genes: phbB [WP_010652515_1] or KYQ_RS08135 [WP_010653068_1] or phbB [WP_014845094_1] or fabG [WP_019349662_1]

30. 3-hydroxyacyl-[acyl-carrier-protein] dehydratase (n-C18:0), EC 4.2.1.61
   (R)-3-Hydroxyoctadecanoyl-[acyl-carrier protein] → H2O + Trans-octadec-2-enoyl-[acyl-carrier protein]  (cytosol)
   Genes: fabZ [WP_010654616_1]

31. Enoyl-[acyl-carrier-protein] reductase (NADH) (n-C18:0), EC 1.3.1.9
   H+ + NADH + Trans-octadec-2-enoyl-[acyl-carrier protein] → NAD+ + Octadecanoyl-ACP (n-C18:0ACP)  (cytosol)
   Genes: KYQ_RS06840 [WP_010653301_1] or fabI [WP_014842622_1]

32. Enoyl-[acyl-carrier-protein] reductase (NADPH) (n-C18:0), EC 1.3.1.10
   H+ + NADPH + Trans-octadec-2-enoyl-[acyl-carrier protein] → NADP+ + Octadecanoyl-ACP (n-C18:0ACP)  (cytosol)
   Genes: KYQ_RS06840 [WP_010653301_1] or fabI [WP_014842622_1]

33. Acyl-[acyl-carrier-protein] synthetase (n-C14:0), EC 6.2.1.20
   Acyl carrier protein + ATP + Tetradecanoate (n-C14:0) → AMP + Myristoyl-ACP (n-C14:0ACP) + Diphosphate  (cytosol)
   Genes: KYQ_RS03470 [WP_010653954_1] or KYQ_RS12790 [WP_010654656_1] or (acpP [WP_003631752_1] and KYQ_RS12790 [WP_010654656_1])

34. Acyl-[acyl-carrier-protein] synthetase  (n-C14:1), EC 6.2.1.20
   Acyl carrier protein + ATP + Tetradecenoate (n-C14:1) → AMP + Diphosphate + Cis-tetradec-7-enoyl-[acyl-carrier protein] (n-C14:1)  (cytosol)
   Genes: KYQ_RS03470 [WP_010653954_1] or KYQ_RS12790 [WP_010654656_1] or (acpP [WP_003631752_1] and KYQ_RS12790 [WP_010654656_1])

35. 3-oxoacyl-[acyl-carrier-protein] synthase (n-C16:1), EC 2.3.1.41
   H+ + Malonyl-[acyl-carrier protein] + Cis-tetradec-7-enoyl-[acyl-carrier protein] (n-C14:1) → 3-oxo-cis-palm-9-eoyl-[acyl-carrier protein] + Acyl carrier protein + CO2  (cytosol)
   Genes: KYQ_RS03890 [WP_010653874_1] or KYQ_RS13520 [WP_010654800_1] or KYQ_RS16345 [WP_010655207_1]

36. 3-oxoacyl-[acyl-carrier-protein] reductase (n-C16:1), EC 1.1.1.100
   3-oxo-cis-palm-9-eoyl-[acyl-carrier protein] + H+ + NADPH → (R)-3-hydroxy-cis-palm-9-eoyl-[acyl-carrier protein] + NADP+  (cytosol)
   Genes: phbB [WP_010652515_1] or KYQ_RS08135 [WP_010653068_1] or phbB [WP_014845094_1] or fabG [WP_019349662_1]

37. 3-hydroxyacyl-[acyl-carrier-protein] dehydratase (n-C16:1), EC 4.2.1.61
   (R)-3-hydroxy-cis-palm-9-eoyl-[acyl-carrier protein] → H2O + Trans-3-cis-9-palmitoleoyl-[acyl-carrier protein]  (cytosol)
   Genes: fabZ [WP_010654616_1]

38. Enoyl-[acyl-carrier-protein] reductase (NADH) (n-C16:1), EC 1.3.1.9
   H+ + NADH + Trans-3-cis-9-palmitoleoyl-[acyl-carrier protein] → Cis-hexadec-9-enoyl-[acyl-carrier protein] (n-C16:1) + NAD+  (cytosol)
   Genes: KYQ_RS06840 [WP_010653301_1] or fabI [WP_014842622_1]

39. 3-oxoacyl-[acyl-carrier-protein] synthase (n-C18:1), EC 2.3.1.179
   H+ + Cis-hexadec-9-enoyl-[acyl-carrier protein] (n-C16:1) + Malonyl-[acyl-carrier protein] → 3-oxo-cis-vacc-11-enoyl-[acyl-carrier protein] + Acyl carrier protein + CO2  (cytosol)
   Genes: fabF [WP_010653871_1] or KYQ_RS03890 [WP_010653874_1] or KYQ_RS13520 [WP_010654800_1] or KYQ_RS16345 [WP_010655207_1]

40. 3-oxoacyl-[acyl-carrier-protein] reductase (n-C18:1), EC 1.1.1.100
   3-oxo-cis-vacc-11-enoyl-[acyl-carrier protein] + H+ + NADPH → (R)-3-hydroxy-cis-vacc-11-enoyl-[acyl-carrier protein] + NADP+  (cytosol)
   Genes: phbB [WP_010652515_1] or KYQ_RS08135 [WP_010653068_1] or phbB [WP_014845094_1] or fabG [WP_019349662_1]

41. 3-hydroxyacyl-[acyl-carrier-protein] dehydratase (n-C18:1), EC 4.2.1.61
   (R)-3-hydroxy-cis-vacc-11-enoyl-[acyl-carrier protein] → H2O + Trans-3-cis-11-vacceoyl-[acyl-carrier protein]  (cytosol)
   Genes: fabZ [WP_010654616_1]

42. Enoyl-[acyl-carrier-protein] reductase (NADH) (n-C18:1), EC 1.3.1.9
   H+ + NADH + Trans-3-cis-11-vacceoyl-[acyl-carrier protein] → NAD+ + Cis-octadec-11-enoyl-[acyl-carrier protein] (n-C18:1)  (cytosol)
   Genes: KYQ_RS06840 [WP_010653301_1] or fabI [WP_014842622_1]

43. Enoyl-[acyl-carrier-protein] reductase (NADPH) (n-C18:1), EC 1.3.1.10
   H+ + NADPH + Trans-3-cis-11-vacceoyl-[acyl-carrier protein] → NADP+ + Cis-octadec-11-enoyl-[acyl-carrier protein] (n-C18:1)  (cytosol)
   Genes: KYQ_RS06840 [WP_010653301_1] or fabI [WP_014842622_1]

44. Acyl-[acyl-carrier-protein] synthetase  (n-C16:0), EC 6.2.1.20
   Acyl carrier protein + ATP + Hexadecanoate (n-C16:0) → AMP + Palmitoyl-ACP (n-C16:0ACP) + Diphosphate  (cytosol)
   Genes: KYQ_RS03470 [WP_010653954_1] or KYQ_RS12790 [WP_010654656_1] or (acpP [WP_003631752_1] and KYQ_RS12790 [WP_010654656_1])

45. Acyl-[acyl-carrier-protein] synthetase  (n-C16:1)
   Acyl carrier protein + ATP + Hexadecenoate (n-C16:1) → AMP + Cis-hexadec-9-enoyl-[acyl-carrier protein] (n-C16:1) + Diphosphate  (cytosol)
   Genes: KYQ_RS03470 [WP_010653954_1] or KYQ_RS12790 [WP_010654656_1] or (acpP [WP_003631752_1] and KYQ_RS12790 [WP_010654656_1])

46. Acyl-[acyl-carrier-protein] synthetase  (n-C18:1)
   Acyl carrier protein + ATP + Octadecenoate (n-C18:1) → AMP + Cis-octadec-11-enoyl-[acyl-carrier protein] (n-C18:1) + Diphosphate  (cytosol)
   Genes: KYQ_RS03470 [WP_010653954_1] or KYQ_RS12790 [WP_010654656_1] or (acpP [WP_003631752_1] and KYQ_RS12790 [WP_010654656_1])

47. Acyl-[acyl-carrier-protein] synthetase  (n-C18:0), EC 6.2.1.20
   Acyl carrier protein + ATP + Octadecanoate (n-C18:0) → AMP + Octadecanoyl-ACP (n-C18:0ACP) + Diphosphate  (cytosol)
   Genes: KYQ_RS03470 [WP_010653954_1] or (acpP [WP_003631752_1] and KYQ_RS12790 [WP_010654656_1])

48. Acyl-[acyl-carrier-protein] synthetase  (n-C12:0), EC 6.2.1.
   Acyl carrier protein + ATP + Dodecanoate (n-C12:0) → AMP + Dodecanoyl-ACP (n-C12:0ACP) + Diphosphate  (cytosol)
   Genes: KYQ_RS03470 [WP_010653954_1] or (acpP [WP_003631752_1] and KYQ_RS12790 [WP_010654656_1])

49. Acyl-[acyl-carrier-protein] synthetase  (n-C10:0), EC 6.2.1.20
   Acyl carrier protein + ATP + Decanoate (n-C10:0) → AMP + Decanoyl-ACP (n-C10:0ACP) + Diphosphate  (cytosol)
   Genes: KYQ_RS03470 [WP_010653954_1] or (acpP [WP_003631752_1] and KYQ_RS12790 [WP_010654656_1])

50. Acyl-[acyl-carrier-protein] synthetase  (n-C8:0), EC 6.2.1.
   Acyl carrier protein + ATP + Octanoate (n-C8:0) → AMP + Octanoyl-ACP (n-C8:0ACP) + Diphosphate  (cytosol)
   Genes: KYQ_RS03470 [WP_010653954_1] or (acpP [WP_003631752_1] and KYQ_RS12790 [WP_010654656_1])

51. Fatty-acyl-ACP hydrolase, EC 3.1.2.21
   H2O + Octanoyl-ACP (n-C8:0ACP) → Acyl carrier protein + H+ + Octanoate (n-C8:0)  (cytosol)

52. Enoyl-[acyl-carrier-protein] reductase (NADPH) (n-C16:1), EC 1.3.1.10
   H+ + NADPH + Trans-3-cis-9-palmitoleoyl-[acyl-carrier protein] → Cis-hexadec-9-enoyl-[acyl-carrier protein] (n-C16:1) + NADP+  (cytosol)
   Genes: KYQ_RS06840 [WP_010653301_1] or fabI [WP_014842622_1]

53. Enoyl-[acyl-carrier-protein] reductase (NADPH) (n-C16:0), EC 1.3.1.10
   H+ + NADPH + Trans-Hexadec-2-enoyl-[acyl-carrier protein] → NADP+ + Palmitoyl-ACP (n-C16:0ACP)  (cytosol)
   Genes: KYQ_RS06840 [WP_010653301_1] or fabI [WP_014842622_1]

54. Enoyl-[acyl-carrier-protein] reductase (NADPH) (n-C14:0), EC 2.3.1.86
   H+ + NADPH + Trans-Tetradec-2-enoyl-[acyl-carrier protein] → Myristoyl-ACP (n-C14:0ACP) + NADP+  (cytosol)
   Genes: KYQ_RS06840 [WP_010653301_1] or fabI [WP_014842622_1]

55. Enoyl-[acyl-carrier-protein] reductase (NADPH) (n-C12:0), EC 2.3.1.86
   H+ + NADPH + Trans-Dodec-2-enoyl-[acyl-carrier protein] → Dodecanoyl-ACP (n-C12:0ACP) + NADP+  (cytosol)
   Genes: KYQ_RS06840 [WP_010653301_1] or fabI [WP_014842622_1]

56. Enoyl-[acyl-carrier-protein] reductase (NADPH) (n-C10:0), EC 2.3.1.86
   H+ + NADPH + Trans-Dec-2-enoyl-[acyl-carrier protein] → Decanoyl-ACP (n-C10:0ACP) + NADP+  (cytosol)
   Genes: KYQ_RS06840 [WP_010653301_1] or fabI [WP_014842622_1]

57. Trans-2-decenoyl-ACP isomerase
   Trans-Dec-2-enoyl-[acyl-carrier protein] ⇌ Cis-dec-3-enoyl-[acyl-carrier protein] (n-C10:1)  (cytosol)
   Genes: fabZ [WP_010654616_1]

58. 3-oxoacyl-[acyl-carrier-protein] synthase (n-C12:1), EC 2.3.1.41
   Cis-dec-3-enoyl-[acyl-carrier protein] (n-C10:1) + H+ + Malonyl-[acyl-carrier protein] → 3-oxo-cis-dodec-5-enoyl-[acyl-carrier protein] + Acyl carrier protein + CO2  (cytosol)
   Genes: KYQ_RS03890 [WP_010653874_1] or KYQ_RS13520 [WP_010654800_1] or KYQ_RS16345 [WP_010655207_1]

59. 3-oxoacyl-[acyl-carrier-protein] reductase (n-C12:1), EC 1.1.1.100
   3-oxo-cis-dodec-5-enoyl-[acyl-carrier protein] + H+ + NADPH → (R)-3-hydroxy-cis-dodec-5-enoyl-[acyl-carrier protein] + NADP+  (cytosol)
   Genes: phbB [WP_010652515_1] or KYQ_RS08135 [WP_010653068_1] or phbB [WP_014845094_1] or fabG [WP_019349662_1]

60. 3-hydroxyacyl-[acyl-carrier-protein] dehydratase (n-C12:1), EC 4.2.1.61
   (R)-3-hydroxy-cis-dodec-5-enoyl-[acyl-carrier protein] → H2O + Trans-3-cis-5-dodecenoyl-[acyl-carrier protein]  (cytosol)
   Genes: fabZ [WP_010654616_1]

61. Enoyl-[acyl-carrier-protein] reductase (NADH) (n-C12:1), EC 1.3.1.9
   H+ + NADH + Trans-3-cis-5-dodecenoyl-[acyl-carrier protein] → Cis-dodec-5-enoyl-[acyl-carrier protein] (n-C12:1) + NAD+  (cytosol)
   Genes: KYQ_RS06840 [WP_010653301_1] or fabI [WP_014842622_1]

62. 3-oxoacyl-[acyl-carrier-protein] synthase (n-C14:1), EC 2.3.1.41
   Cis-dodec-5-enoyl-[acyl-carrier protein] (n-C12:1) + H+ + Malonyl-[acyl-carrier protein] → 3-oxo-cis-myristol-7-eoyl-[acyl-carrier protein] + Acyl carrier protein + CO2  (cytosol)
   Genes: KYQ_RS03890 [WP_010653874_1] or KYQ_RS13520 [WP_010654800_1] or KYQ_RS16345 [WP_010655207_1]

63. 3-oxoacyl-[acyl-carrier-protein] reductase (n-C14:1), EC 1.1.1.100
   3-oxo-cis-myristol-7-eoyl-[acyl-carrier protein] + H+ + NADPH → (R)-3-hydroxy-cis-myristol-7-eoyl-[acyl-carrier protein] + NADP+  (cytosol)
   Genes: phbB [WP_010652515_1] or KYQ_RS08135 [WP_010653068_1] or phbB [WP_014845094_1] or fabG [WP_019349662_1]

64. 3-hydroxyacyl-[acyl-carrier-protein] dehydratase (n-C14:1), EC 4.2.1.61
   (R)-3-hydroxy-cis-myristol-7-eoyl-[acyl-carrier protein] → H2O + Trans-3-cis-7-myristoleoyl-[acyl-carrier protein]  (cytosol)
   Genes: fabZ [WP_010654616_1]

65. Enoyl-[acyl-carrier-protein] reductase (NADH) (n-C14:1), EC 1.3.1.9
   H+ + NADH + Trans-3-cis-7-myristoleoyl-[acyl-carrier protein] → NAD+ + Cis-tetradec-7-enoyl-[acyl-carrier protein] (n-C14:1)  (cytosol)
   Genes: KYQ_RS06840 [WP_010653301_1] or fabI [WP_014842622_1]

66. Enoyl-[acyl-carrier-protein] reductase (NADPH) (n-C14:1), EC 1.3.1.10
   H+ + NADPH + Trans-3-cis-7-myristoleoyl-[acyl-carrier protein] → NADP+ + Cis-tetradec-7-enoyl-[acyl-carrier protein] (n-C14:1)  (cytosol)
   Genes: KYQ_RS06840 [WP_010653301_1] or fabI [WP_014842622_1]

67. Enoyl-[acyl-carrier-protein] reductase (NADPH) (n-C12:1), EC 1.3.1.10
   H+ + NADPH + Trans-3-cis-5-dodecenoyl-[acyl-carrier protein] → Cis-dodec-5-enoyl-[acyl-carrier protein] (n-C12:1) + NADP+  (cytosol)
   Genes: KYQ_RS06840 [WP_010653301_1] or fabI [WP_014842622_1]

68. Enoyl-[acyl-carrier-protein] reductase (NADPH) (n-C8:0), EC 2.3.1.86
   H+ + NADPH + Trans-Oct-2-enoyl-[acyl-carrier protein] → NADP+ + Octanoyl-ACP (n-C8:0ACP)  (cytosol)
   Genes: KYQ_RS06840 [WP_010653301_1] or fabI [WP_014842622_1]

69. Enoyl-[acyl-carrier-protein] reductase (NADPH) (n-C6:0), EC 2.3.1.86
   H+ + NADPH + Trans-Hex-2-enoyl-[acyl-carrier protein] → Hexanoyl-ACP (n-C6:0ACP) + NADP+  (cytosol)
   Genes: KYQ_RS06840 [WP_010653301_1] or fabI [WP_014842622_1]

70. Enoyl-[acyl-carrier-protein] reductase (NADPH) (n-C4:0), EC 2.3.1.86
   But-2-enoyl-[acyl-carrier protein] + H+ + NADPH → Butyryl-ACP (n-C4:0ACP) + NADP+  (cytosol)
   Genes: KYQ_RS06840 [WP_010653301_1] or fabI [WP_014842622_1]

71. D-alanine-D-alanine ligase (reversible), EC 6.3.2.4
   2 D-Alanine + ATP ⇌ ADP + D-Alanyl-D-alanine + H+ + Phosphate  (cytosol)
   Genes: KYQ_RS12920 [WP_010654683_1]

72. UDP-N-acetylmuramoyl-L-alanyl-D-glutamyl-meso-2,6-diaminopimeloyl-D-alanyl-D-alanine synthetase, EC 6.3.2.10
   D-Alanyl-D-alanine + ATP + UDP-N-acetylmuramoyl-L-alanyl-D-gamma-glutamyl-meso-2,6-diaminopimelate → ADP + H+ + Phosphate + UDP-N-acetylmuramoyl-L-alanyl-D-glutamyl-meso-2,6-diaminopimeloyl-D-alanyl-D-alanine  (cytosol)
   Genes: KYQ_RS12950 [WP_010654689_1]

73. Phospho-N-acetylmuramoyl-pentapeptide-transferase (meso-2,6-diaminopimelate), EC 2.7.8.13
   Undecaprenyl phosphate + UDP-N-acetylmuramoyl-L-alanyl-D-glutamyl-meso-2,6-diaminopimeloyl-D-alanyl-D-alanine → Undecaprenyl-diphospho-N-acetylmuramoyl-L-alanyl-D-glutamyl-meso-2,6-diaminopimeloyl-D-alanyl-D-alanine + UMP  (cytosol)
   Genes: mraY [WP_010654688_1]

74. UDP-N-acetylglucosamine-N-acetylmuramyl-(pentapeptide)pyrophosphoryl-undecaprenol N-acetylglucosamine transferase, EC 2.4.1.227
   UDP-N-acetyl-D-glucosamine + Undecaprenyl-diphospho-N-acetylmuramoyl-L-alanyl-D-glutamyl-meso-2,6-diaminopimeloyl-D-alanyl-D-alanine → H+ + Undecaprenyl-diphospho-N-acetylmuramoyl-(N-acetylglucosamine)-L-ala-D-glu-meso-2,6-diaminopimeloyl-D-ala-D-ala + UDP  (cytosol)
   Genes: murG [WP_019349599_1]

75. Fatty-acid-CoA ligase (decanoate transport via vectoral Co-A coupling)
   ATP [cytosol] + CoA [cytosol] + Decanoate (n-C10:0) [periplasm] + H+ [periplasm] → AMP [cytosol] + Decanoyl-CoA (n-C10:0CoA) [cytosol] + H+ [cytosol] + Diphosphate [cytosol]
   Genes: KYQ_RS05175 [WP_010653626_1]

76. Fatty-acid-CoA ligase (dodecanoate transport via vectoral Co-A coupling)
   ATP [cytosol] + CoA [cytosol] + Dodecanoate (n-C12:0) [periplasm] + H+ [periplasm] → AMP [cytosol] + Dodecanoyl-CoA (n-C12:0CoA) [cytosol] + H+ [cytosol] + Diphosphate [cytosol]
   Genes: KYQ_RS05175 [WP_010653626_1]

77. Fatty-acid-CoA ligase (tetradecanoate transport via vectoral Co-A coupling)
   ATP [cytosol] + CoA [cytosol] + H+ [periplasm] + Tetradecanoate (n-C14:0) [periplasm] → AMP [cytosol] + H+ [cytosol] + Diphosphate [cytosol] + Tetradecanoyl-CoA (n-C14:0CoA) [cytosol]
   Genes: KYQ_RS05175 [WP_010653626_1]

78. Fatty-acid-CoA thioesterase (tetradecanoate), EC 3.1.2.2
   H2O + Tetradecanoyl-CoA (n-C14:0CoA) → CoA + H+ + Tetradecanoate (n-C14:0)  (cytosol)
   Genes: KYQ_RS00775 [WP_010652314_1]

79. Fatty-acid-CoA ligase (tetradecenoate transport via vectoral Co-A coupling)
   ATP [cytosol] + CoA [cytosol] + H+ [periplasm] + Tetradecenoate (n-C14:1) [periplasm] → AMP [cytosol] + H+ [cytosol] + Diphosphate [cytosol] + Tetradecenoyl-CoA (n-C14:1CoA) [cytosol]
   Genes: KYQ_RS05175 [WP_010653626_1]

80. Fatty-acid-CoA ligase (hexadecanoate transport via vectoral Co-A coupling)
   ATP [cytosol] + CoA [cytosol] + H+ [periplasm] + Hexadecanoate (n-C16:0) [periplasm] → AMP [cytosol] + H+ [cytosol] + Palmitoyl-CoA (n-C16:0CoA) [cytosol] + Diphosphate [cytosol]
   Genes: KYQ_RS05175 [WP_010653626_1]

81. Fatty-acid-CoA thioesterase (hexadecanoate), EC 3.1.2.22
   H2O + Palmitoyl-CoA (n-C16:0CoA) → CoA + H+ + Hexadecanoate (n-C16:0)  (cytosol)
   Genes: KYQ_RS00775 [WP_010652314_1]

82. Fatty-acid-CoA ligase (hexadecenoate transport via vectoral Co-A coupling)
   ATP [cytosol] + CoA [cytosol] + H+ [periplasm] + Hexadecenoate (n-C16:1) [periplasm] → AMP [cytosol] + H+ [cytosol] + Hexadecenoyl-CoA (n-C16:1CoA) [cytosol] + Diphosphate [cytosol]
   Genes: KYQ_RS05175 [WP_010653626_1]

83. Fatty-acid-CoA thioesterase (hexadecenoate)
   H2O + Hexadecenoyl-CoA (n-C16:1CoA) → CoA + H+ + Hexadecenoate (n-C16:1)  (cytosol)
   Genes: KYQ_RS00775 [WP_010652314_1]

84. Fatty-acid-CoA ligase (octadecanoate transport via vectoral Co-A coupling)
   ATP [cytosol] + CoA [cytosol] + H+ [periplasm] + Octadecanoate (n-C18:0) [periplasm] → AMP [cytosol] + H+ [cytosol] + Diphosphate [cytosol] + Stearoyl-CoA (n-C18:0CoA) [cytosol]
   Genes: KYQ_RS05175 [WP_010653626_1]

85. Fatty-acid-CoA ligase (octadecenoate transport via vectoral Co-A coupling)
   ATP [cytosol] + CoA [cytosol] + H+ [periplasm] + Octadecenoate (n-C18:1) [periplasm] → AMP [cytosol] + H+ [cytosol] + Octadecenoyl-CoA (n-C18:1CoA) [cytosol] + Diphosphate [cytosol]
   Genes: KYQ_RS05175 [WP_010653626_1]

86. Fatty-acid-CoA ligase (hexanoate transport via vectoral Co-A coupling)
   ATP [cytosol] + CoA [cytosol] + H+ [periplasm] + Hexanoate (n-C6:0) [periplasm] → AMP [cytosol] + H+ [cytosol] + Hexanoyl-CoA (n-C6:0CoA) [cytosol] + Diphosphate [cytosol]
   Genes: KYQ_RS05175 [WP_010653626_1]

87. Fatty-acid-CoA ligase (octanoate transport via vectoral Co-A coupling)
   ATP [cytosol] + CoA [cytosol] + H+ [periplasm] + Octanoate (n-C8:0) [periplasm] → AMP [cytosol] + H+ [cytosol] + Octanoyl-CoA (n-C8:0CoA) [cytosol] + Diphosphate [cytosol]
   Genes: KYQ_RS05175 [WP_010653626_1]

88. Fatty-acid-CoA thioesterase (octanoate)
   H2O + Octanoyl-CoA (n-C8:0CoA) → CoA + H+ + Octanoate (n-C8:0)  (cytosol)

89. Glucosamine-1-phosphate N-acetyltransferase, EC 2.3.1.157
   Acetyl-CoA + D-Glucosamine 1-phosphate → N-Acetyl-D-glucosamine 1-phosphate + CoA + H+  (cytosol)
   Genes: glmU [WP_010652290_1]

90. UDP-N-acetylglucosamine diphosphorylase, EC 2.7.7.23
   N-Acetyl-D-glucosamine 1-phosphate + H+ + UTP → Diphosphate + UDP-N-acetyl-D-glucosamine  (cytosol)
   Genes: glmU [WP_010652290_1]

91. UDP-N-acetylglucosamine 1-carboxyvinyltransferase, EC 2.5.1.7
   Phosphoenolpyruvate + UDP-N-acetyl-D-glucosamine → Phosphate + UDP-N-acetyl-3-O-(1-carboxyvinyl)-D-glucosamine  (cytosol)
   Genes: murA [WP_010654113_1]

92. UDP-N-acetylenolpyruvoylglucosamine reductase, EC 1.3.1.98
   H+ + NADPH + UDP-N-acetyl-3-O-(1-carboxyvinyl)-D-glucosamine → NADP+ + UDP-N-acetylmuramate  (cytosol)
   Genes: murB [WP_010654684_1]

93. UDP-N-acetylmuramoyl-L-alanine synthetase, EC 6.3.2.8
   L-Alanine + ATP + UDP-N-acetylmuramate → ADP + H+ + Phosphate + UDP-N-acetylmuramoyl-L-alanine  (cytosol)
   Genes: murC [WP_010654685_1]

94. UDP-N-acetylmuramoyl-L-alanyl-D-glutamate synthetase, EC 6.3.2.9
   ATP + D-Glutamate + UDP-N-acetylmuramoyl-L-alanine → ADP + H+ + Phosphate + UDP-N-acetylmuramoyl-L-alanyl-D-glutamate  (cytosol)
   Genes: murD [WP_010654687_1]

95. UDP-N-acetylmuramoyl-L-alanyl-D-glutamyl-meso-2,6-diaminopimelate synthetase, EC 6.3.2.13
   Meso-2,6-Diaminoheptanedioate + ATP + UDP-N-acetylmuramoyl-L-alanyl-D-glutamate → ADP + H+ + Phosphate + UDP-N-acetylmuramoyl-L-alanyl-D-gamma-glutamyl-meso-2,6-diaminopimelate  (cytosol)
   Genes: KYQ_RS07870 [WP_010653117_1]

96. UTP-glucose-1-phosphate uridylyltransferase (irreversible), EC 2.7.7.9
   D-Glucose 1-phosphate + H+ + UTP → Diphosphate + UDPglucose  (cytosol)
   Genes: galU [WP_010653146_1]

97. Glutamine-fructose-6-phosphate transaminase, EC 2.6.1.16
   D-Fructose 6-phosphate + L-Glutamine → D-Glucosamine 6-phosphate + L-Glutamate  (cytosol)
   Genes: glmS [WP_010652312_1]

98. Phosphoglucosamine mutase, EC 5.4.2.10
   D-Glucosamine 1-phosphate ⇌ D-Glucosamine 6-phosphate  (cytosol)
   Genes: glmM [WP_010652383_1]

99. Glutamate racemase, EC 5.1.1.3
   D-Glutamate ⇌ L-Glutamate  (cytosol)
   Genes: murI [WP_010652718_1]

100. Myo-inositol 1-phosphatase, EC 3.1.3.25
   H2O + 1D-myo-Inositol 1-phosphate → Myo-Inositol + Phosphate  (cytosol)
   Genes: KYQ_RS05905 [WP_010653487_1]

101. DTDP-4-dehydrorhamnose reductase, EC 1.1.1.133
   DTDP-4-dehydro-6-deoxy-L-mannose + H+ + NADPH → DTDP-L-rhamnose + NADP+  (cytosol)
   Genes: KYQ_RS00935 [WP_010652345_1]

102. Undecaprenyl-diphosphatase
   H2O + Undecaprenyl diphosphate → H+ + Phosphate + Undecaprenyl phosphate  (cytosol)

103. GDP-mannose phyrophosphatase, EC 3.6.1.21
   GDP-D-mannose + H2O → GMP + 2 H+ + D-Mannose 1-phosphate  (cytosol)

104. Mannose-1-phosphate guanylyltransferase (GDP), EC 2.7.7.22
   GDP + H+ + D-Mannose 1-phosphate → GDP-D-mannose + Phosphate  (cytosol)
   Genes: WP_010652300.1 or murU [WP_010654854_1]

Genes: fabZ, phbB, KYQ_RS08135, fabG, fabF, KYQ_RS03890, KYQ_RS13520, KYQ_RS16345, KYQ_RS03470, KYQ_RS12790, acpP, KYQ_RS12920, KYQ_RS06840, fabI, KYQ_RS00775, KYQ_RS05175, glmU, galU, glmS, murI, WP_010652300.1, murU, KYQ_RS05905, mraY, glmM, KYQ_RS00935, KYQ_RS07870, murA, murG, murD, murC, murB, KYQ_RS12950

Subsystem: Cell Envelope Biosynthesis